One subsystem of EMBL GEMs Listeria fleischmannii subsp coloradonensis TTU M1 001, a genome-scale metabolic model of Listeria fleischmannii subsp coloradonensis TTU M1 001: 63 reactions and 57 genes.
The model file names no subsystems; reactions are grouped by the subsystem or pathway that their identifiers have in BiGG, VMH, KEGG or MetaCyc, so a group may be only a fragment of its pathway.

reaction | equation | compartment | EC | gene rule | PMID
S-Propane-1,2-diol facilitated transport | (S)-Propane-1,2-diol [extracellular space] <-> (S)-Propane-1,2-diol [cytosol] | several | - | - | -
Lacaldehyde reductase (S-propane-1,2-diol forming) | H+ + L-Lactaldehyde + NADH <-> (S)-Propane-1,2-diol + NAD+ | cytosol | 1.1.1.77 | WP_007543676.1 or WP_099048769.1 | -
Arbutin 6-phosphate glucohydrolase | Arbutin 6-phosphate + H2O -> D-Glucose 6-phosphate + Hydroquinone | cytosol | 3.2.1.86 | WP_007545467.1 or WP_007547350.1 or WP_099048764.1 | -
Phosphoglucomutase | D-Glucose 1-phosphate <-> D-Glucose 6-phosphate | cytosol | 5.4.2.5 | WP_007544451.1 or WP_007548043.1 | -
N-acetylmuramate 6-phosphate hydrolase | N-acetylmuramate 6-phosphate + H2O -> N-Acetyl-D-glucosamine 6-phosphate + D-Lactate | cytosol | 4.2.1.126 | WP_007545116.1 | -
N-acetylmannosamine 6-phosphate epimerase | N-Acetyl-D-mannosamine 6-phosphate <-> N-Acetyl-D-glucosamine 6-phosphate | cytosol | 5.1.3.9 | WP_007542920.1 | -
Adenosine hydrolase | Adenosine + H2O -> Adenine + D-Ribose | cytosol | 3.2.2.8 | WP_007547728.1 | -
Ribokinase | ATP + D-Ribose -> ADP + H+ + Alpha-D-Ribose 5-phosphate | cytosol | 2.7.1.15 | WP_007547725.1 | -
Phosphopentomutase | Alpha-D-Ribose 1-phosphate <-> Alpha-D-Ribose 5-phosphate | cytosol | 5.4.2, 5.4.2.2, 5.4.2.7 | WP_007547593.1 or WP_007548987.1 | -
Ribose 5-phosphate phosphatase | H2O + Alpha-D-Ribose 5-phosphate -> Phosphate + D-Ribose | cytosol | - | WP_007548766.1 | -
Alcohol dehydrogenase (glycerol) | D-Glyceraldehyde + H+ + NADH <-> Glycerol + NAD+ | cytosol | 1.1.1.72 | WP_007544154.1 | -
Glycerol dehydrogenase | Glycerol + NAD+ -> Dihydroxyacetone + H+ + NADH | cytosol | 1.1.1.6 | WP_007546485.1 | -
Glycerol kinase | ATP + Glycerol -> ADP + Glycerol 3-phosphate + H+ | cytosol | 2.7.1.30 | WP_007544027.1 | -
Glycerol-3-phosphatase | Glycerol 3-phosphate + H2O -> Glycerol + Phosphate | cytosol | 3.1.3.21 | WP_007548766.1 | -
N-acetyl-D-mannosamine kinase | N-Acetyl-D-mannosamine + ATP -> N-Acetyl-D-mannosamine 6-phosphate + ADP + H+ | cytosol | 2.7.1.60 | - | -
L-fucose isomerase | D Arabinose <-> D-Ribulose | cytosol | 5.3.1.3 | WP_007545027.1 | -
Arginine deiminase | L-Arginine + H2O -> L-Citrulline + Ammonium | cytosol | 3.5.3.6 | WP_007546777.1 | -
6-phospho-beta-glucosidase | H2O + 6pgg c -> D-Glucose 6-phosphate + D-Glucose | cytosol | - | WP_007547350.1 or WP_099048764.1 | -
3,5-cyclic-nucleotide phosphodiesterase | H2O + Cyclic diguanosine monophosphate -> H+ + 5-Phosphoguanylyl(3->5)guanosine | cytosol | - | WP_007544985.1 or WP_007545138.1 or WP_007545143.1 or WP_007545787.1 or WP_007547553.1 or WP_007548261.1 | -
Cytidine hydrolase | Cytidine + H2O -> Cytosine + D-Ribose | cytosol | 3.2.2.8 | WP_007547728.1 | -
Deoxyribokinase | ATP + Deoxyribose -> 2-Deoxy-D-ribose 5-phosphate + ADP + H+ | cytosol | 2.7.1.15 | WP_007475371.1 or WP_007547725.1 | -
Deoxyribose-phosphate aldolase | 2-Deoxy-D-ribose 5-phosphate -> Acetaldehyde + Glyceraldehyde 3-phosphate | cytosol | 4.1.2.4 | WP_007547064.1 | -
Aldehyde dehydrogenase (acetaldehyde, NAD) | Acetaldehyde + H2O + NAD+ -> Acetate + 2 H+ + NADH | cytosol | 1.2.1.5 | WP_099048769.1 | -
Tagatose-bisphosphate aldolase | D-Tagatose 1,6-biphosphate <-> Dihydroxyacetone phosphate + Glyceraldehyde 3-phosphate | cytosol | 4.1.2.40 | WP_007473594.1 | -
Rhamnulose-1-phosphate aldolase | L-Rhamnulose 1-phosphate <-> Dihydroxyacetone phosphate + L-Lactaldehyde | cytosol | 4.1.2.19 | WP_007543674.1 | -
Lactaldehyde dehydrogenase | H2O + L-Lactaldehyde + NAD+ -> 2 H+ + L-Lactate + NADH | cytosol | 1.2.1.22 | WP_007544154.1 | -
Phosphopentomutase 2 (deoxyribose) | 2-Deoxy-D-ribose 1-phosphate <-> 2-Deoxy-D-ribose 5-phosphate | cytosol | 5.4.2.7 | WP_007547593.1 | -
Fructose-1-phosphate kinase | ATP + D-Fructose 1-phosphate -> ADP + D-Fructose 1,6-bisphosphate + H+ | cytosol | 2.7.1.56 | WP_007544652.1 or WP_007544660.1 | -
Glucosamine-6-phosphate deaminase | D-Glucosamine 6-phosphate + H2O -> D-Fructose 6-phosphate + Ammonium | cytosol | 3.5.99.6 | WP_007472169.1 or WP_007548266.1 | -
D-fructose 6-phosphate phosphatase | D-Fructose 6-phosphate + H2O -> D-Fructose + Phosphate | cytosol | - | WP_007548766.1 | -
Hexokinase (D-fructose:ATP) | ATP + D-Fructose -> ADP + D-Fructose 6-phosphate + H+ | cytosol | 2.7.1.4 | WP_007547457.1 | -
Mannose-6-phosphate isomerase | D-Mannose 6-phosphate <-> D-Fructose 6-phosphate | cytosol | 5.3.1.8 | WP_007544646.1 | -
Galactitol-1-phosphate dehydrogenase | Galactitol 1-phosphate + NAD+ <-> H+ + NADH + D-Tagatose 6-phosphate | cytosol | 1.1.1.251, 1.1.1. | WP_007546995.1 or WP_039880279.1 | -
Phosphofructokinase | ATP + D-Tagatose 6-phosphate -> ADP + H+ + D-Tagatose 1,6-biphosphate | cytosol | 2.7.1.56 | WP_007475187.1 or WP_007544652.1 | -
Hydroxypyruvate isomerase | Hydroxypyruvate <-> 2-Hydroxy-3-oxopropanoate | cytosol | 5.3.1.22 | WP_007544671.1 | -
Tartronate semialdehyde reductase | 2-Hydroxy-3-oxopropanoate + H+ + NADH <-> (R)-Glycerate + NAD+ | cytosol | 1.1.1.60 | - | -
Ketoinositol reductase | Myo-Inositol + NADP+ <-> H+ + NADPH + 2-Inosose | cytosol | - | WP_007545314.1 or WP_007547959.1 | -
B-galactosidase | H2O + Lactose -> D-Galactose + D-Glucose | cytosol | 3.2.1.23 | WP_007544585.1 | -
Galactokinase | ATP + D-Galactose <-> ADP + Alpha-D-Galactose 1-phosphate + H+ | cytosol | 2.7.1.6 | - | -
UDPglucose--hexose-1-phosphate uridylyltransferase | Alpha-D-Galactose 1-phosphate + UDPglucose <-> D-Glucose 1-phosphate + UDPgalactose | cytosol | 2.7.7.12 | - | -
UDPglucose 4-epimerase | UDPglucose <-> UDPgalactose | cytosol | 5.1.3.2 | WP_007545831.1 or WP_007547371.1 or WP_007547640.1 | -
B-galactosidase | H2O + Lactose -> D-Galactose + D-Glucose | periplasm | 3.2.1.23 | WP_007544585.1 | -
Lyxose isomerase | L-Lyxose -> L-Xylulose | cytosol | 5.3.1.- | WP_007543673.1 | -
L-xylulokinase | ATP + L-Xylulose -> ADP + H+ + L-Xylulose 5-phosphate | cytosol | 2.7.1.53 | - | -
L-xylulose 5-phosphate 3-epimerase | L-Xylulose 5-phosphate -> L-Ribulose 5-phosphate | cytosol | 5.1.3.22 | - | -
L-ribulose-phosphate 4-epimerase | L-Ribulose 5-phosphate <-> D-Xylulose 5-phosphate | cytosol | 5.1.3.4 | WP_007544650.1 | -
Maltose trehalose isomerase | Trehalose <-> Maltose | cytosol | 5.4.99.16 | WP_007544681.1 | -
Phosphoglycolate phosphatase | 2-Phosphoglycolate + H2O -> Glycolate + Phosphate | cytosol | 3.1.3.18 | WP_007544921.1 or WP_007547376.1 or WP_007548043.1 | -
Phosphomannomutase | D-Mannose 1-phosphate <-> D-Mannose 6-phosphate | cytosol | 5.4.2.8 | WP_007547791.1 | -
Mannose 6-phosphate phosphatase | H2O + D-Mannose 6-phosphate -> D-Mannose + Phosphate | cytosol | - | WP_007546104.1 or WP_007548766.1 | -
Hexokinase (D-mannose:ATP) | ATP + D-Mannose -> ADP + H+ + D-Mannose 6-phosphate | cytosol | 2.7.1.7 | - | -
Pyruvate synthase | 2-Oxobutanoate + CoA + Ferredoxin (oxidized form 4:2) <-> CO2 + H+ + Propanoyl-CoA + Ferredoxin (reduced form 4:2) | cytosol | - | - | -
3-methyl-2-oxobutanoate dehydrogenase (ferredoxin) | 3-Methyl-2-oxobutanoate + CoA + Ferredoxin (oxidized form 4:2) <-> CO2 + H+ + Isobutyryl-CoA + Ferredoxin (reduced form 4:2) | cytosol | - | - | -
Phosphate acetyltransferase | Phosphate + Propanoyl-CoA -> CoA + Propanoyl phosphate | cytosol | 2.3.1.8 | WP_007546954.1 | -
Propionate kinase | ADP + Propanoyl phosphate <-> ATP + Propionate (n-C3:0) | cytosol | 2.7.2.15 | WP_007472677.1 | -
Acetate-CoA ligase (ADP-forming) | ATP + CoA + Propionate (n-C3:0) -> ADP + Phosphate + Propanoyl-CoA | cytosol | 6.2.1.13 | - | -
L-rhamnose isomerase | L-Rhamnose <-> L-Rhamnulose | cytosol | 5.3.1.14 | WP_007543673.1 | -
Rhamnulokinase | ATP + L-Rhamnulose -> ADP + H+ + L-Rhamnulose 1-phosphate | cytosol | 2.7.1.5 | - | -
Trehalose-6-phosphate hydrolase | H2O + Alpha,alpha'-Trehalose 6-phosphate -> D-Glucose 6-phosphate + D-Glucose | cytosol | 3.2.1.93 | WP_007543979.1 or WP_007545702.1 | -
Alpha,alpha-trehalase | H2O + Trehalose -> 2 D-Glucose | cytosol | 3.2.1.28 | - | -
Uridine hydrolase | H2O + Uridine -> D-Ribose + Uracil | cytosol | 3.2.2.3 | WP_007547728.1 | -
Xylose isomerase | D-Xylose <-> D-Xylulose | cytosol | 5.3.1.5 | - | -
Xylulokinase | ATP + D-Xylulose -> ADP + H+ + D-Xylulose 5-phosphate | cytosol | 2.7.1.17 | WP_007546818.1 | -

Subsystem: Alternate Carbon Metabolism